Oxidative phosphorylation in endosymbiont of Galathealinum brachiosum

Class: Energy metabolism. Proteins placed by automatic annotation (unreviewed entries).

Member: cytochrome-c oxidase (EC 7.1.1.9). Genes: ctaD (DIZ80_06620, A0A370DHK4), ccoN (DIZ80_00825, A0A370DP22)
  4 Fe(II)-[cytochrome c] + O2 + 8 H(+)(in) = 4 Fe(III)-[cytochrome c] + 2 H2O + 4 H(+)(out) [RHEA:11436]
Other members. Genes: ccoP (DIZ80_00840, A0A370DNA9)
